# Arginine and proline metabolism - Rhodococcus opacus PD630
KEGG pathway roa00330
Organism: Rhodococcus opacus PD630 (Prokaryotes > Bacteria > Actinomycetota > Rhodococcus)
Derived from the reference map by orthology, which does not show that the pathway is active here.
Class: Metabolism > Amino acid metabolism

Proline metabolism (module M00972, complete in this genome)
Step 1: L-Ornithine <=> L-Glutamate 5-semialdehyde. L-Ornithine + 2-Oxoglutarate <=> L-Glutamate 5-semialdehyde + L-Glutamate (R00667, EC 2.6.1.13). Catalysed by ornithine--oxo-acid transaminase: Pd630_LPD02819.
Step 2: L-Glutamate 5-semialdehyde <=> (S)-1-Pyrroline-5-carboxylate. L-Glutamate 5-semialdehyde <=> (S)-1-Pyrroline-5-carboxylate + H2O (R03314). Non-enzymatic.
Step 3: (S)-1-Pyrroline-5-carboxylate <=> L-Proline. L-Proline + NAD+ <=> (S)-1-Pyrroline-5-carboxylate + NADH + H+ (R01248, EC 1.5.1.2). Catalysed by pyrroline-5-carboxylate reductase: Pd630_LPD06237. Alternatively: L-Proline + NADP+ <=> (S)-1-Pyrroline-5-carboxylate + NADPH + H+ (R01251, EC 1.5.1.2). Catalysed by pyrroline-5-carboxylate reductase: Pd630_LPD06237.
Step 4: L-Proline => (S)-1-Pyrroline-5-carboxylate. L-Proline + Quinone <=> (S)-1-Pyrroline-5-carboxylate + Hydroquinone (R01253, EC 1.5.5.2). Catalysed by proline dehydrogenase: Pd630_LPD02586, Pd630_LPD04430.

Proline biosynthesis, glutamate => proline (module M00015, complete in this genome)
Step 1: L-Glutamate => L-Glutamyl 5-phosphate. ATP + L-Glutamate <=> ADP + L-Glutamyl 5-phosphate (R00239, EC 2.7.2.11). Catalysed by glutamate 5-kinase: Pd630_LPD05417.
Step 2: L-Glutamyl 5-phosphate => L-Glutamate 5-semialdehyde. L-Glutamate 5-semialdehyde + Orthophosphate + NADP+ <=> L-Glutamyl 5-phosphate + NADPH + H+ (R03313, EC 1.2.1.41). Catalysed by glutamate-5-semialdehyde dehydrogenase: Pd630_LPD05404.
Step 3: L-Glutamate 5-semialdehyde <=> (S)-1-Pyrroline-5-carboxylate. L-Glutamate 5-semialdehyde <=> (S)-1-Pyrroline-5-carboxylate + H2O (R03314). Non-enzymatic.
Step 4: (S)-1-Pyrroline-5-carboxylate <=> L-Proline. Reaction R01251 (Pd630_LPD06237), as in step 3 of module M00972.

GABA biosynthesis, prokaryotes, putrescine => GABA (module M00136, partly present)
Step 1: Putrescine => gamma-L-Glutamylputrescine. Reaction R07414. No gene is listed for this step.
Step 2: gamma-L-Glutamylputrescine => gamma-Glutamyl-gamma-aminobutyraldehyde. gamma-L-Glutamylputrescine + H2O + Oxygen <=> gamma-Glutamyl-gamma-aminobutyraldehyde + Ammonia + Hydrogen peroxide (R07415, EC 1.4.3.-). Catalysed by gamma-glutamylputrescine oxidase: Pd630_LPD01886, Pd630_LPD04265, Pd630_LPD07561.
Step 3: gamma-Glutamyl-gamma-aminobutyraldehyde => 4-(L-gamma-Glutamylamino)butanoate. gamma-Glutamyl-gamma-aminobutyraldehyde + NAD+ + H2O <=> 4-(L-gamma-Glutamylamino)butanoate + NADH + H+ (R07417, EC 1.2.1.99). Catalysed by 4-(gamma-glutamylamino)butanal dehydrogenase: Pd630_LPD05950. Alternatively: gamma-Glutamyl-gamma-aminobutyraldehyde + NADP+ + H2O <=> 4-(L-gamma-Glutamylamino)butanoate + NADPH + H+ (R07418, EC 1.2.1.99). Catalysed by 4-(gamma-glutamylamino)butanal dehydrogenase: Pd630_LPD05950.
Step 4: 4-(L-gamma-Glutamylamino)butanoate => 4-Aminobutanoate. Reaction R07419. No gene is listed for this step.

Polyamine biosynthesis, arginine => ornithine => putrescine (module M00134, partly present)
Step 1: L-Arginine => L-Ornithine. L-Arginine + H2O <=> L-Ornithine + Urea (R00551, EC 3.5.3.1). Catalysed by arginase: Pd630_LPD01430. Alternatively: L-Arginine + 2 H2O <=> L-Ornithine + CO2 + 2 Ammonia (R13308, EC 3.5.3.27). Catalysed by arginine dihydrolase: Pd630_LPD02818.
Step 2: L-Ornithine => Putrescine. Reaction R00670. No gene is listed for this step.

GABA biosynthesis, eukaryotes, putrescine => GABA (module M00135, partly present)
Step 1: Putrescine => N-Acetylputrescine. Reaction R01156. No gene is listed for this step.
Step 2: N-Acetylputrescine => N4-Acetylaminobutanal. N-Acetylputrescine + H2O + Oxygen <=> N4-Acetylaminobutanal + Ammonia + Hydrogen peroxide (R04025, EC 1.4.3.4). Catalysed by monoamine oxidase: Pd630_LPD02323, Pd630_LPD05929, Pd630_LPD06190.
Step 3: N4-Acetylaminobutanal => 4-Acetamidobutanoate. N4-Acetylaminobutanal + NAD+ + H2O <=> 4-Acetamidobutanoate + NADH + H+ (R05050, EC 1.2.1.3). Catalysed by aldehyde dehydrogenase (NAD+): Pd630_LPD00681, Pd630_LPD01165, Pd630_LPD01705, Pd630_LPD03660, Pd630_LPD04390, Pd630_LPD04419, Pd630_LPD04468, Pd630_LPD04850, Pd630_LPD05931, Pd630_LPD06954, Pd630_LPD06992, Pd630_LPD07261, Pd630_LPD07286, Pd630_LPD07385, Pd630_LPD07408, Pd630_LPD07413, Pd630_LPD07429, Pd630_LPD17033.
Step 4: 4-Acetamidobutanoate => 4-Aminobutanoate. Reaction R01987. No gene is listed for this step.

Further reactions
  S-Adenosylmethioninamine + Putrescine => Spermidine. S-Adenosylmethioninamine + Putrescine <=> 5'-Methylthioadenosine + Spermidine (R01920, EC 2.5.1.16). Catalysed by spermidine synthase: Pd630_LPD06506.
  L-Glutamate 5-semialdehyde => L-Glutamate. L-Glutamate 5-semialdehyde + NADP+ + H2O <=> L-Glutamate + NADPH + H+ (R13148, EC 1.2.1.88). Catalysed by 1-pyrroline-5-carboxylate dehydrogenase: Pd630_LPD02585, Pd630_LPD04429.
  N(omega)-Hydroxyarginine => Nitric oxide. 2 N(omega)-Hydroxyarginine + Reduced flavodoxin + 2 Oxygen <=> 2 L-Citrulline + 2 Nitric oxide + Oxidized flavodoxin + 2 H2O (R11713, EC 1.14.14.47). Catalysed by nitric-oxide synthase, bacterial: Pd630_LPD06889.
  4-Guanidinobutanamide => 4-Guanidinobutanoate. 4-Guanidinobutanamide + H2O <=> 4-Guanidinobutanoate + Ammonia (R03180, EC 3.5.1.4). Catalysed by amidase: Pd630_LPD00401, Pd630_LPD00857, Pd630_LPD02667, Pd630_LPD04520, Pd630_LPD05340, Pd630_LPD07014, Pd630_LPD07882.
  L-Arginine => N(omega)-Hydroxyarginine. 2 L-Arginine + 2 Reduced flavodoxin + 2 Oxygen <=> 2 N(omega)-Hydroxyarginine + 2 Oxidized flavodoxin + 2 H2O (R11712, EC 1.14.14.47). Catalysed by nitric-oxide synthase, bacterial: Pd630_LPD06889.
  Agmatine => N-Carbamoylputrescine. Agmatine + H2O <=> N-Carbamoylputrescine + Ammonia (R01416, EC 3.5.3.12). Catalysed by agmatine deiminase: Pd630_LPD00833, Pd630_LPD02189.
  N-Carbamoylputrescine => Putrescine. N-Carbamoylputrescine + H2O <=> Putrescine + CO2 + Ammonia (R01152, EC 3.5.1.53). Catalysed by N-carbamoylputrescine amidase: Pd630_LPD00834, Pd630_LPD02190, Pd630_LPD04709.
  Putrescine => 4-Aminobutyraldehyde. Putrescine + Oxygen + H2O <=> 4-Aminobutyraldehyde + Ammonia + Hydrogen peroxide (R01151, EC 1.4.3.10). Catalysed by putrescine oxidase: Pd630_LPD02204.
  4-Aminobutyraldehyde => 4-Aminobutanoate. 4-Aminobutyraldehyde + NADP+ + H2O <=> 4-Aminobutanoate + NADPH + H+ (R01986, EC 1.2.1.3). Catalysed by aldehyde dehydrogenase (NAD+): Pd630_LPD00681, Pd630_LPD01165, Pd630_LPD01705, Pd630_LPD03660, Pd630_LPD04390, Pd630_LPD04419, Pd630_LPD04468, Pd630_LPD04850, Pd630_LPD05931, Pd630_LPD06954, Pd630_LPD06992, Pd630_LPD07261, Pd630_LPD07286, Pd630_LPD07385, Pd630_LPD07408, Pd630_LPD07413, Pd630_LPD07429, Pd630_LPD17033.
  4-Aminobutyraldehyde => 4-Aminobutanoate. 4-Aminobutyraldehyde + NAD+ + H2O <=> 4-Aminobutanoate + NADH + H+ (R02549, EC 1.2.1.19, 1.2.1.3). Catalysed by aldehyde dehydrogenase (NAD+): Pd630_LPD00681, Pd630_LPD01165, Pd630_LPD01705, Pd630_LPD03660, Pd630_LPD04390, Pd630_LPD04419, Pd630_LPD04468, Pd630_LPD04850, Pd630_LPD05931, Pd630_LPD06954, Pd630_LPD06992, Pd630_LPD07261, Pd630_LPD07286, Pd630_LPD07385, Pd630_LPD07408, Pd630_LPD07413, Pd630_LPD07429, Pd630_LPD17033; aminobutyraldehyde dehydrogenase: Pd630_LPD07130.
  Putrescine => 4-Aminobutyraldehyde. Putrescine + Pyruvate <=> 4-Aminobutyraldehyde + L-Alanine (R08714, EC 2.6.1.113). Catalysed by putrescine---pyruvate transaminase: Pd630_LPD03419, Pd630_LPD09003.
  Creatine => Urea + Sarcosine. Creatine + H2O <=> Sarcosine + Urea (R01566, EC 3.5.3.3). Catalysed by creatinase: Pd630_LPD05992.
  Creatinine => N-Methylhydantoin. Creatinine + H2O <=> N-Methylhydantoin + Ammonia (R02922, EC 3.5.4.21). Catalysed by cytosine/creatinine deaminase: Pd630_LPD01672.
  N-Methylhydantoin <=> N-Carbamoylsarcosine. ATP + N-Methylhydantoin + 2 H2O <=> ADP + Orthophosphate + N-Carbamoylsarcosine (R03187, EC 3.5.2.14). Catalysed by N-methylhydantoinase A: Pd630_LPD04578, Pd630_LPD07283, Pd630_LPD07872; N-methylhydantoinase B: Pd630_LPD04579, Pd630_LPD07284, Pd630_LPD07871.
  L-Glutamate 5-semialdehyde => L-Glutamate. L-Glutamate 5-semialdehyde + NAD+ + H2O <=> L-Glutamate + NADH + H+ (R00245, EC 1.2.1.88). Catalysed by 1-pyrroline-5-carboxylate dehydrogenase: Pd630_LPD02585, Pd630_LPD04429.
  (S)-1-Pyrroline-5-carboxylate => L-Glutamate. (S)-1-Pyrroline-5-carboxylate + NAD+ + 2 H2O <=> L-Glutamate + NADH + H+ (R00707, EC 1.2.1.88). Catalysed by 1-pyrroline-5-carboxylate dehydrogenase: Pd630_LPD02585, Pd630_LPD04429.
  L-1-Pyrroline-3-hydroxy-5-carboxylate => Hydroxyproline. Hydroxyproline + NAD+ <=> L-1-Pyrroline-3-hydroxy-5-carboxylate + NADH + H+ (R03291, EC 1.5.1.2). Catalysed by pyrroline-5-carboxylate reductase: Pd630_LPD06237.
  L-1-Pyrroline-3-hydroxy-5-carboxylate => Hydroxyproline. Hydroxyproline + NADP+ <=> L-1-Pyrroline-3-hydroxy-5-carboxylate + NADPH + H+ (R03293, EC 1.5.1.2). Catalysed by pyrroline-5-carboxylate reductase: Pd630_LPD06237.
  L-4-Hydroxyglutamate semialdehyde => L-erythro-4-Hydroxyglutamate. L-erythro-4-Hydroxyglutamate + NADH + H+ <=> L-4-Hydroxyglutamate semialdehyde + NAD+ + H2O (R05051, EC 1.2.1.88). Catalysed by 1-pyrroline-5-carboxylate dehydrogenase: Pd630_LPD02585, Pd630_LPD04429.
  L-erythro-4-Hydroxyglutamate => (4R)-4-Hydroxy-2-oxoglutarate. L-erythro-4-Hydroxyglutamate + 2-Oxoglutarate <=> (4R)-4-Hydroxy-2-oxoglutarate + L-Glutamate (R05052, EC 2.6.1.1). Catalysed by aspartate aminotransferase: Pd630_LPD07547.
  L-1-Pyrroline-3-hydroxy-5-carboxylate => L-erythro-4-Hydroxyglutamate. L-1-Pyrroline-3-hydroxy-5-carboxylate + NAD+ + 2 H2O <=> L-erythro-4-Hydroxyglutamate + NADH + H+ (R04444, EC 1.2.1.88). Catalysed by 1-pyrroline-5-carboxylate dehydrogenase: Pd630_LPD02585, Pd630_LPD04429.
  L-1-Pyrroline-3-hydroxy-5-carboxylate => L-erythro-4-Hydroxyglutamate. L-1-Pyrroline-3-hydroxy-5-carboxylate + NADP+ + 2 H2O <=> L-erythro-4-Hydroxyglutamate + NADPH + H+ (R04445, EC 1.2.1.88). Catalysed by 1-pyrroline-5-carboxylate dehydrogenase: Pd630_LPD02585, Pd630_LPD04429.
  L-Proline <=> D-Proline (R01255, EC 5.1.1.4). Catalysed by proline racemase: Pd630_LPD01018, Pd630_LPD01817.
  Peptide => L-Proline. Peptide + H2O <=> L-Proline + Peptide (R00135, EC 3.4.11.5). Catalysed by proline iminopeptidase: Pd630_LPD05268, Pd630_LPD07905.
  cis-3-Hydroxy-L-proline => 1-Pyrroline-2-carboxylate. cis-3-Hydroxy-L-proline <=> 1-Pyrroline-2-carboxylate + H2O (R11625, EC 4.2.1.171). Catalysed by cis-L-3-hydroxyproline dehydratase: Pd630_LPD07639.

Other genes on the map
  Pd630_LPD07914: Guanidinobutyrase [K25365; EC 3.5.3.7, 3.5.3.10]

Compounds on the reference map, across all species
Peptide; S-Adenosyl-L-methionine; Pyruvate; L-Glutamate; Glyoxylate; L-Arginine; L-Ornithine; Urea; Putrescine; L-Proline; Agmatine; Sarcosine; p-Coumaroyl-CoA; Creatine; Spermidine; 4-Aminobutanoate; Feruloyl-CoA; 5-Aminopentanoate; N-Carbamoylputrescine; L-Aspartate 4-semialdehyde; Nitric oxide; 4-Aminobutyraldehyde; Guanidinoacetate; Spermine; D-Proline; Creatinine; Homocarnosine; 1,3-Diaminopropane; 4-Guanidinobutanoate; N-Carbamoylsarcosine; 5-Amino-2-oxopentanoic acid; S-Adenosylmethioninamine; Hydroxyproline; L-Glutamate 5-semialdehyde; N-Acetyl-L-glutamate 5-semialdehyde; Nopaline; Phosphocreatine; N-Methylhydantoin; 4-Guanidinobutanal; N-Acetylputrescine; 4-Acetamidobutanoate; 4-Guanidinobutanamide; Phosphoguanidinoacetate; L-Glutamyl 5-phosphate; N2-Succinyl-L-arginine; Norspermidine; N2-Succinyl-L-ornithine; 1-Pyrroline-2-carboxylate; 5-Guanidino-2-oxopentanoate; (S)-1-Pyrroline-5-carboxylate; Octopine; L-1-Pyrroline-3-hydroxy-5-carboxylate; trans-3-Hydroxy-L-proline; N-Succinyl-L-glutamate; N-Succinyl-L-glutamate 5-semialdehyde; N(omega)-Hydroxyarginine; N4-Acetylaminobutanal; L-4-Hydroxyglutamate semialdehyde; L-Arginine phosphate; (4R)-4-Hydroxy-2-oxoglutarate; L-erythro-4-Hydroxyglutamate; Feruloylputrescine; gamma-L-Glutamylputrescine; gamma-Glutamyl-gamma-aminobutyraldehyde; 4-(L-gamma-Glutamylamino)butanoate; Carboxyspermidine; Carboxynorspermidine; p-Coumaroylputrescine; cis-3-Hydroxy-L-proline

Modules complete in this genome
  Proline biosynthesis, glutamate => proline (M00015)
  Proline degradation, proline => glutamate (M00970)
  Proline metabolism (M00972)

Related pathways
  Citrate cycle (TCA cycle); Arginine biosynthesis; Alanine, aspartate and glutamate metabolism; Glycine, serine and threonine metabolism; Cysteine and methionine metabolism; Lysine degradation; beta-Alanine metabolism; D-Amino acid metabolism; Glutathione metabolism; Glyoxylate and dicarboxylate metabolism; Butanoate metabolism; Pantothenate and CoA biosynthesis
